Organism: Petunia axillaris
Source: PlantRegMap (part 2 of 8)
Method: promoter scan with the factor's binding motif, no further support

Genes with the motif in their promoter, continued:
Peaxi162Scf00099g00191, Peaxi162Scf01064g00027, Peaxi162Scf01821g00020, Peaxi162Scf00732g00008, Peaxi162Scf00711g00113, Peaxi162Scf01127g00032, Peaxi162Scf00367g00738, Peaxi162Scf00105g01219, Peaxi162Scf01211g00136, Peaxi162Scf00271g00022, Peaxi162Scf00363g00033, Peaxi162Scf00224g00021, Peaxi162Scf00229g01515, Peaxi162Scf00096g00154, Peaxi162Scf00553g00055, Peaxi162Scf00097g00610, Peaxi162Scf00564g00049, Peaxi162Scf00408g00711, Peaxi162Scf00603g00519, Peaxi162Scf00274g00118, Peaxi162Scf00599g00048, Peaxi162Scf00452g00236, Peaxi162Scf00655g00114, Peaxi162Scf00040g00299, Peaxi162Scf00154g00321,
Peaxi162Scf00004g04011, Peaxi162Scf00064g00006, Peaxi162Scf00062g00929, Peaxi162Scf00032g00821, Peaxi162Scf00476g00046, Peaxi162Scf00128g01418, Peaxi162Scf00296g00051, Peaxi162Scf00348g00817, Peaxi162Scf00194g00519, Peaxi162Scf01024g00012, Peaxi162Scf01445g00008, Peaxi162Scf00831g00111, Peaxi162Scf00299g00636, Peaxi162Scf00313g00026, Peaxi162Scf00282g00713, Peaxi162Scf00002g01621, Peaxi162Scf00428g00416, Peaxi162Scf00014g02412, Peaxi162Scf00457g00213, Peaxi162Scf00767g00520, Peaxi162Scf00444g00239, Peaxi162Scf00928g00133, Peaxi162Scf00005g03811, Peaxi162Scf01066g00015, Peaxi162Scf01191g00004,
Peaxi162Scf00001g00188, Peaxi162Scf00161g00144, Peaxi162Scf01347g00135, Peaxi162Scf00204g00622, Peaxi162Scf00139g00057, Peaxi162Scf00091g00120, Peaxi162Scf25743g00022, Peaxi162Scf00072g00627, Peaxi162Scf00164g01415, Peaxi162Scf01464g00025, Peaxi162Scf00620g00539, Peaxi162Scf00362g00442, Peaxi162Scf00956g00310, Peaxi162Scf00437g00068, Peaxi162Scf00038g02649, Peaxi162Scf01276g00039, Peaxi162Scf00753g00218, Peaxi162Scf00273g01010, Peaxi162Scf00199g01019, Peaxi162Scf00227g00082, Peaxi162Scf02035g00005, Peaxi162Scf25743g00029, Peaxi162Scf00500g00217, Peaxi162Scf00120g00012, Peaxi162Scf00252g00221,
Peaxi162Scf00073g02129, Peaxi162Scf00037g00714, Peaxi162Scf00038g00329, Peaxi162Scf00058g00821, Peaxi162Scf00392g00414, Peaxi162Scf00732g00253, Peaxi162Scf00227g01010, Peaxi162Scf00047g00336, Peaxi162Scf00983g00004, Peaxi162Scf00254g00041, Peaxi162Scf00249g00622, Peaxi162Scf00019g00011, Peaxi162Scf00038t00101, Peaxi162Scf00116g00117, Peaxi162Scf00847g00211, Peaxi162Scf00589g00323, Peaxi162Scf00161g00099, Peaxi162Scf00557g00716, Peaxi162Scf00335g00067, Peaxi162Scf00304g00127, Peaxi162Scf00016g00428, Peaxi162Scf00075g01419, Peaxi162Scf42807t00001, Peaxi162Scf00459g00127, Peaxi162Scf00160g00148,
Peaxi162Scf00150g00410, Peaxi162Scf00235g00418, Peaxi162Scf00592g00446, Peaxi162Scf00157g00054, Peaxi162Scf00065g01120, Peaxi162Scf00311g01423, Peaxi162Scf00435g01013, Peaxi162Scf00450g00868, Peaxi162Scf00069g01733, Peaxi162Scf00807g00024, Peaxi162Scf00560g00042, Peaxi162Scf00074g00626, Peaxi162Scf01116g00015, Peaxi162Scf01439g00001, Peaxi162Scf00253g00076, Peaxi162Scf00403g00019, Peaxi162Scf01327g00022, Peaxi162Scf00451g00625, Peaxi162Scf00906g00226, Peaxi162Scf00016g02218, Peaxi162Scf00033g02837, Peaxi162Scf00003g05246, Peaxi162Scf00237g00226, Peaxi162Scf00019g02516, Peaxi162Scf00616g00015,
Peaxi162Scf00009g00624, Peaxi162Scf01024g00120, Peaxi162Scf00382g00043, Peaxi162Scf00342t00051, Peaxi162Scf02035g00034, Peaxi162Scf00160g00418, Peaxi162Scf00074g00350, Peaxi162Scf00194g01044, Peaxi162Scf00836g00220, Peaxi162Scf00111g00008, Peaxi162Scf00783g00010, Peaxi162Scf00409g00121, Peaxi162Scf00625g00031, Peaxi162Scf00176g01641, Peaxi162Scf00641g00816, Peaxi162Scf00038g01947, Peaxi162Scf00207g01514, Peaxi162Scf00176g00132, Peaxi162Scf00171g00242, Peaxi162Scf00125g01324, Peaxi162Scf00064g00329, Peaxi162Scf00043g02712, Peaxi162Scf00329g00933, Peaxi162Scf00577g00006, Peaxi162Scf00486g00056,
Peaxi162Scf00549g00427, Peaxi162Scf00399g00517, Peaxi162Scf00285g00230, Peaxi162Scf01310g00034, Peaxi162Scf00907g00023, Peaxi162Scf00991g00337, Peaxi162Scf00743g00013, Peaxi162Scf00003g00479, Peaxi162Scf00498g00032, Peaxi162Scf00218g00415, Peaxi162Scf00705g00063, Peaxi162Scf00089g01241, Peaxi162Scf00751g00410, Peaxi162Scf01132g00351, Peaxi162Scf00092g00131, Peaxi162Scf00016g01220, Peaxi162Scf00207g01530, Peaxi162Scf00011g00326, Peaxi162Scf00145g00109, Peaxi162Scf00047g00429, Peaxi162Scf00393g00010, Peaxi162Scf00103g01615, Peaxi162Scf00235g00814, Peaxi162Scf00049g01714, Peaxi162Scf00603g00012,
Peaxi162Scf00025g02326, Peaxi162Scf00008g04011, Peaxi162Scf00315g00815, Peaxi162Scf00444g00130, Peaxi162Scf00837g00009, Peaxi162Scf00634g00211, Peaxi162Scf00015g00824, Peaxi162Scf00067g00244, Peaxi162Scf29894g00004, Peaxi162Scf00323g00817, Peaxi162Scf00328g00525, Peaxi162Scf00700g00311, Peaxi162Scf01227g00036, Peaxi162Scf00474g00416, Peaxi162Scf00262g00120, Peaxi162Scf00135g01114, Peaxi162Scf00929g00071, Peaxi162Scf00288g00045, Peaxi162Scf00003g03549, Peaxi162Scf00842g00322, Peaxi162Scf00213g00163, Peaxi162Scf00153g01023, Peaxi162Scf00158g00811, Peaxi162Scf00987g00035, Peaxi162Scf00483g00011,
Peaxi162Scf00603g00021, Peaxi162Scf00376g00211, Peaxi162Scf00065g01533, Peaxi162Scf00439g00211, Peaxi162Scf00007g01619, Peaxi162Scf00136g01810, Peaxi162Scf00167g01215, Peaxi162Scf00047g00131, Peaxi162Scf00618g00019, Peaxi162Scf00704g00006, Peaxi162Scf00084g00118, Peaxi162Scf00462g00028, Peaxi162Scf00931g00515, Peaxi162Scf01194g00140, Peaxi162Scf00319g00811, Peaxi162Scf00436g00311, Peaxi162Scf00037g00123, Peaxi162Scf00760t00012, Peaxi162Scf00549g00311, Peaxi162Scf00038g02032, Peaxi162Scf01211g00015, Peaxi162Scf00047g00443, Peaxi162Scf01068g00110, Peaxi162Scf00069g01430, Peaxi162Scf00390g00086,
Peaxi162Scf00058g00219, Peaxi162Scf00040g00123, Peaxi162Scf00013g01413, Peaxi162Scf00895g00113, Peaxi162Scf00957g00015, Peaxi162Scf00190g00029, Peaxi162Scf00020g00322, Peaxi162Scf00515g00315, Peaxi162Scf00021g02618, Peaxi162Scf00102g00835, Peaxi162Scf00074g01024, Peaxi162Scf00040g00416, Peaxi162Scf00167g00732, Peaxi162Scf00258g00920, Peaxi162Scf00000g02215, Peaxi162Scf00389g00918, Peaxi162Scf00499g00110, Peaxi162Scf00037g00717, Peaxi162Scf00048g00207, Peaxi162Scf00102g00119, Peaxi162Scf00013g03445, Peaxi162Scf00017g02019, Peaxi162Scf00059g00317, Peaxi162Scf00499g00413, Peaxi162Scf00258g00118,
Peaxi162Scf00195g00824, Peaxi162Scf00102g01713, Peaxi162Scf00038g01644, Peaxi162Scf00045g02039, Peaxi162Scf00054g00025, Peaxi162Scf00045g01123, Peaxi162Scf00451g00059, Peaxi162Scf00252g00711, Peaxi162Scf00449g00321, Peaxi162Scf00975g00122, Peaxi162Scf00121g01412, Peaxi162Scf00132g00112, Peaxi162Scf00744g00356, Peaxi162Scf00274g00018, Peaxi162Scf00387g00613, Peaxi162Scf00688g00223, Peaxi162Scf00170g00919, Peaxi162Scf00048g00042, Peaxi162Scf00094g02018, Peaxi162Scf00560g00113, Peaxi162Scf01571g00011, Peaxi162Scf01042g00111, Peaxi162Scf00202g02025, Peaxi162Scf00661g00520, Peaxi162Scf00011g01537,
Peaxi162Scf00564g00034, Peaxi162Scf01343g00111, Peaxi162Scf00149g00063, Peaxi162Scf00942g00123, Peaxi162Scf00205g00923, Peaxi162Scf00003g03345, Peaxi162Scf00207g01153, Peaxi162Scf00369g00132, Peaxi162Scf00230g00026, Peaxi162Scf00404g00079, Peaxi162Scf00004g02629, Peaxi162Scf00822g00313, Peaxi162Scf00032g00309, Peaxi162Scf00069g00318, Peaxi162Scf00858g10016, Peaxi162Scf00565g00021, Peaxi162Scf00164g00512, Peaxi162Scf00015g01027, Peaxi162Scf00165g00212, Peaxi162Scf00069g00106, Peaxi162Scf00889g00229, Peaxi162Scf00035g03129, Peaxi162Scf00078g00534, Peaxi162Scf00071g00128, Peaxi162Scf00182g01126,
Peaxi162Scf01057g00002, Peaxi162Scf00152g00245, Peaxi162Scf00235g00319, Peaxi162Scf00945g00016, Peaxi162Scf00564g00519, Peaxi162Scf00000g03512, Peaxi162Scf00428g01022, Peaxi162Scf00285g00823, Peaxi162Scf00919g00026, Peaxi162Scf00045g01458, Peaxi162Scf00701g00515, Peaxi162Scf01161g00326, Peaxi162Scf00016g00938, Peaxi162Scf00170g00008, Peaxi162Scf00003g01126, Peaxi162Scf00738g00123, Peaxi162Scf00057g00154, Peaxi162Scf00016g00345, Peaxi162Scf00285g00084, Peaxi162Scf00010g01113, Peaxi162Scf00011g00820, Peaxi162Scf00418g00036, Peaxi162Scf01343g00168, Peaxi162Scf00133g00055, Peaxi162Scf00719g00042,
Peaxi162Scf00002g02511, Peaxi162Scf00516g00432, Peaxi162Scf00786g00328, Peaxi162Scf00526g00719, Peaxi162Scf00732g00451, Peaxi162Scf01064g00262, Peaxi162Scf00688g00432, Peaxi162Scf00918g00027, Peaxi162Scf01058g00149, Peaxi162Scf00498g00314, Peaxi162Scf00673g00126, Peaxi162Scf00652g00418, Peaxi162Scf00563g00009, Peaxi162Scf00081g01717, Peaxi162Scf00015g01031, Peaxi162Scf00191g01211, Peaxi162Scf00492g00016, Peaxi162Scf00193g00013, Peaxi162Scf00003g04623, Peaxi162Scf00047g00126, Peaxi162Scf00347g00077, Peaxi162Scf00195g00127, Peaxi162Scf00191g01422, Peaxi162Scf01277g00009, Peaxi162Scf00079g00089,
Peaxi162Scf00930g00011, Peaxi162Scf00526g00042, Peaxi162Scf00463g00021, Peaxi162Scf00329g00929, Peaxi162Scf00153g00101, Peaxi162Scf00016g00202, Peaxi162Scf00112g01910, Peaxi162Scf00196g00221, Peaxi162Scf01167g00120, Peaxi162Scf00165g00062, Peaxi162Scf01313g00234, Peaxi162Scf00168g01522, Peaxi162Scf00572g00112, Peaxi162Scf01161g00121, Peaxi162Scf00264g00072, Peaxi162Scf00941g00014, Peaxi162Scf00050g00215, Peaxi162Scf00025g02015, Peaxi162Scf00251g01120, Peaxi162Scf00300g00005, Peaxi162Scf03841g00002, Peaxi162Scf00468g00722, Peaxi162Scf01578g00018, Peaxi162Scf00549g00428, Peaxi162Scf00253g00161,
Peaxi162Scf00607g00054, Peaxi162Scf00658g00010, Peaxi162Scf00347g00022, Peaxi162Scf00091g00074, Peaxi162Scf00125g01118, Peaxi162Scf00001g00057, Peaxi162Scf00403g00041, Peaxi162Scf00445g00084, Peaxi162Scf00818g00528, Peaxi162Scf01780g00003, Peaxi162Scf00235g00059, Peaxi162Scf00391g00533, Peaxi162Scf00025g00342, Peaxi162Scf00062g00920, Peaxi162Scf00255g00320, Peaxi162Scf00685g00059, Peaxi162Scf00038g00169, Peaxi162Scf00064g01822, Peaxi162Scf00197g00004, Peaxi162Scf01189g00009, Peaxi162Scf00003g02926, Peaxi162Scf00880g00321, Peaxi162Scf00067g02422, Peaxi162Scf65753g00005, Peaxi162Scf00391g00526,
Peaxi162Scf00003g00218, Peaxi162Scf00190t00071, Peaxi162Scf00013g00155, Peaxi162Scf00002g00108, Peaxi162Scf00494g00412, Peaxi162Scf00380g00217, Peaxi162Scf00378g00630, Peaxi162Scf00490g00002, Peaxi162Scf00324g00532, Peaxi162Scf00338g00310, Peaxi162Scf00040g03127, Peaxi162Scf00201g00329, Peaxi162Scf01560g00002, Peaxi162Scf00070g00023, Peaxi162Scf00015g00135, Peaxi162Scf00661t00001, Peaxi162Scf00138g00032, Peaxi162Scf00282g00025, Peaxi162Scf00327g00616, Peaxi162Scf00362g00832, Peaxi162Scf00688g00349, Peaxi162Scf01719g00013, Peaxi162Scf00005g02610, Peaxi162Scf00263g00138, Peaxi162Scf00076g00071,
Peaxi162Scf00098g00116, Peaxi162Scf00045g00046, Peaxi162Scf00038g01633, Peaxi162Scf00004g02340, Peaxi162Scf00003g01514, Peaxi162Scf00216g00001, Peaxi162Scf00157g01645, Peaxi162Scf00003g01940, Peaxi162Scf00446g00056, Peaxi162Scf01194g00013, Peaxi162Scf00003g05369, Peaxi162Scf00945g00023, Peaxi162Scf00919g00434, Peaxi162Scf00038g01316, Peaxi162Scf00959g00013, Peaxi162Scf00159g00031, Peaxi162Scf00558g00217, Peaxi162Scf00357g00013, Peaxi162Scf00365g00023, Peaxi162Scf00045g01638, Peaxi162Scf00076g00617, Peaxi162Scf00939g00210, Peaxi162Scf00146g00112, Peaxi162Scf00760g00219, Peaxi162Scf00619g00912,
Peaxi162Scf00011g01437, Peaxi162Scf00082g00044, Peaxi162Scf00196g00088, Peaxi162Scf00273g01117, Peaxi162Scf00616g00417, Peaxi162Scf00064g00813, Peaxi162Scf00723g00423, Peaxi162Scf00595g00310, Peaxi162Scf00335g00069, Peaxi162Scf00463g00054, Peaxi162Scf00052g02120, Peaxi162Scf00439g00529, Peaxi162Scf00774g00007, Peaxi162Scf00323g00621, Peaxi162Scf00235g00519, Peaxi162Scf00385g00810, Peaxi162Scf00194g00629, Peaxi162Scf00086g00028, Peaxi162Scf00429g00118, Peaxi162Scf00040g00025, Peaxi162Scf00391g00436, Peaxi162Scf00263g00129, Peaxi162Scf00084g00410, Peaxi162Scf00115g00125, Peaxi162Scf00945g00015,
Peaxi162Scf00196g01022, Peaxi162Scf00074g01527, Peaxi162Scf00080g01212, Peaxi162Scf00015g01122, Peaxi162Scf00559g00416, Peaxi162Scf00209g00931, Peaxi162Scf00053g02113, Peaxi162Scf00037g00630, Peaxi162Scf00268g01424, Peaxi162Scf01067g00112, Peaxi162Scf00207g00835, Peaxi162Scf00191g00211, Peaxi162Scf01294g00240, Peaxi162Scf00573g00011, Peaxi162Scf00357g00830, Peaxi162Scf00294g00122, Peaxi162Scf02135g00002, Peaxi162Scf00004g02331, Peaxi162Scf00126g00627, Peaxi162Scf00128g00115, Peaxi162Scf00014g02419, Peaxi162Scf00231g00216, Peaxi162Scf00180g00216, Peaxi162Scf00845g00120, Peaxi162Scf00436g00823,
Peaxi162Scf00616g00316, Peaxi162Scf01196t00021, Peaxi162Scf00389g00943, Peaxi162Scf00097g02011, Peaxi162Scf00051g00625, Peaxi162Scf01068g00019, Peaxi162Scf00789g00013, Peaxi162Scf00088g00055, Peaxi162Scf00714g00428, Peaxi162Scf00314g00745, Peaxi162Scf01609g00014, Peaxi162Scf00062g02212, Peaxi162Scf00564g00518, Peaxi162Scf00177g00513, Peaxi162Scf00620g00917, Peaxi162Scf00207g00018, Peaxi162Scf00393g00075, Peaxi162Scf00822g00315, Peaxi162Scf00026g02810, Peaxi162Scf00051g01416, Peaxi162Scf00716g00522, Peaxi162Scf00159g00167, Peaxi162Scf00231g01222, Peaxi162Scf00068g02114, Peaxi162Scf00444g00531,
Peaxi162Scf00059g01918, Peaxi162Scf00331g00014, Peaxi162Scf00017g00219, Peaxi162Scf00988g00110, Peaxi162Scf00174g00065, Peaxi162Scf00704g00021, Peaxi162Scf00845g00006, Peaxi162Scf03377g00003, Peaxi162Scf00384g01214, Peaxi162Scf00744g00220, Peaxi162Scf00026g02218, Peaxi162Scf00001g34002, Peaxi162Scf00611g00319, Peaxi162Scf00932g00012, Peaxi162Scf00519g00002, Peaxi162Scf00203g01110, Peaxi162Scf00475g00416, Peaxi162Scf00990g10013, Peaxi162Scf00011t00316, Peaxi162Scf00965g00008, Peaxi162Scf00195g00102, Peaxi162Scf00181g00004, Peaxi162Scf01530g00005, Peaxi162Scf00700g00717, Peaxi162Scf00225g00047,
Peaxi162Scf00013g00059, Peaxi162Scf00073g00227, Peaxi162Scf00314g00540, Peaxi162Scf00105g01426, Peaxi162Scf00285g00311, Peaxi162Scf00129g01669, Peaxi162Scf01211g10016, Peaxi162Scf00065g00124, Peaxi162Scf00480g00018, Peaxi162Scf00078g01131, Peaxi162Scf00113g01510, Peaxi162Scf01221g00034, Peaxi162Scf00271g00043, Peaxi162Scf00207g01212, Peaxi162Scf00096g00005, Peaxi162Scf00108g00115, Peaxi162Scf00299g00026, Peaxi162Scf00705g00029, Peaxi162Scf00083g00094, Peaxi162Scf00288g00108, Peaxi162Scf00040g00052, Peaxi162Scf00096g00063, Peaxi162Scf00783g00213, Peaxi162Scf00011g00157, Peaxi162Scf00016g00621,
Peaxi162Scf00385g00019, Peaxi162Scf01509g00013, Peaxi162Scf00059g00217, Peaxi162Scf00131g00029, Peaxi162Scf00207g01133, Peaxi162Scf00282g00718, Peaxi162Scf00077g00094, Peaxi162Scf01336g00015, Peaxi162Scf00168g00311, Peaxi162Scf00115g00081, Peaxi162Scf01113g00011, Peaxi162Scf00837t00071, Peaxi162Scf00736g00009, Peaxi162Scf00207g01232, Peaxi162Scf00853g00016, Peaxi162Scf00763g00229, Peaxi162Scf00956g00017, Peaxi162Scf00021g00086, Peaxi162Scf01254g00029, Peaxi162Scf00360g00812, Peaxi162Scf00189g00313, Peaxi162Scf00045g02027, Peaxi162Scf00102t00161, Peaxi162Scf00815g00351, Peaxi162Scf01213t00001,
Peaxi162Scf00485g00412, Peaxi162Scf00152g00643, Peaxi162Scf00003g04129, Peaxi162Scf01642g00002, Peaxi162Scf00409g00217, Peaxi162Scf00072g00224, Peaxi162Scf00480g00036, Peaxi162Scf00652g00119, Peaxi162Scf00543g00414, Peaxi162Scf00486g01029, Peaxi162Scf00476g00124, Peaxi162Scf00080g00515, Peaxi162Scf00825g00122, Peaxi162Scf00011t00319, Peaxi162Scf00822g00048, Peaxi162Scf00059g00069, Peaxi162Scf00130g00723, Peaxi162Scf00464g00324, Peaxi162Scf00332g00543, Peaxi162Scf00349g00002, Peaxi162Scf00452g00233, Peaxi162Scf00102g01544, Peaxi162Scf00245g00417, Peaxi162Scf00171g00246, Peaxi162Scf00228g00732,
Peaxi162Scf00007g02826, Peaxi162Scf00462g00005, Peaxi162Scf00776g00228, Peaxi162Scf00058g02017, Peaxi162Scf00027g00214, Peaxi162Scf00128g00541, Peaxi162Scf00450g00028, Peaxi162Scf00071g00315, Peaxi162Scf00276g01115, Peaxi162Scf00007g01418, Peaxi162Scf00739g00425, Peaxi162Scf00188g01023, Peaxi162Scf00063g00121, Peaxi162Scf00034g00824, Peaxi162Scf01066g00017, Peaxi162Scf00058g00317, Peaxi162Scf00132g00729, Peaxi162Scf00420g00940, Peaxi162Scf00017g03030, Peaxi162Scf00160g00132, Peaxi162Scf00191g01424, Peaxi162Scf00373g00210, Peaxi162Scf00578g00014, Peaxi162Scf00235g00842, Peaxi162Scf00241g00528,
Peaxi162Scf00334g00316, Peaxi162Scf00368g00015, Peaxi162Scf00118g01710, Peaxi162Scf00929g00412, Peaxi162Scf00111g00225, Peaxi162Scf00129g00713, Peaxi162Scf00045g01837, Peaxi162Scf00065g00015, Peaxi162Scf00015t00101, Peaxi162Scf00723g00510, Peaxi162Scf00377g00074, Peaxi162Scf00560g00733, Peaxi162Scf00780g00013, Peaxi162Scf00004g02328, Peaxi162Scf00358g01213, Peaxi162Scf00535g00042, Peaxi162Scf00919g00313, Peaxi162Scf01178g00016, Peaxi162Scf00238g00125, Peaxi162Scf00705g00316, Peaxi162Scf00390g00821, Peaxi162Scf00128g00454, Peaxi162Scf00289g00084, Peaxi162Scf00744g00021, Peaxi162Scf00084g00925,
Peaxi162Scf00034g00413, Peaxi162Scf00711g00524, Peaxi162Scf00068g01810, Peaxi162Scf01142g00028, Peaxi162Scf00135g01433, Peaxi162Scf00238g00032, Peaxi162Scf00450g00035, Peaxi162Scf00924g00122, Peaxi162Scf00469g00010, Peaxi162Scf00515g00012, Peaxi162Scf00452g00844, Peaxi162Scf00150g01615, Peaxi162Scf00013g00304, Peaxi162Scf00014g00613, Peaxi162Scf00658g00633, Peaxi162Scf00089g01235, Peaxi162Scf00687g00057, Peaxi162Scf00089g01411, Peaxi162Scf00037g00716, Peaxi162Scf00047g10224, Peaxi162Scf00182g01115, Peaxi162Scf00796g00114, Peaxi162Scf00620g00232, Peaxi162Scf00977g00319, Peaxi162Scf00408g00416,
Peaxi162Scf00683g00341, Peaxi162Scf00351g00525, Peaxi162Scf00241g00023, Peaxi162Scf00102g01229, Peaxi162Scf00119g00143, Peaxi162Scf00003g00335, Peaxi162Scf00234g00074, Peaxi162Scf00835g00332, Peaxi162Scf00063g00310, Peaxi162Scf00603g00522, Peaxi162Scf01320g00002, Peaxi162Scf00459g00833, Peaxi162Scf00218g01216, Peaxi162Scf00395g00012, Peaxi162Scf00714g00425, Peaxi162Scf00327g00118, Peaxi162Scf00261g01113, Peaxi162Scf00401g00219, Peaxi162Scf00257g01626, Peaxi162Scf00337g00624, Peaxi162Scf00229g01114, Peaxi162Scf00071g00138, Peaxi162Scf00517g10021, Peaxi162Scf00041g00131, Peaxi162Scf00362g00344,
Peaxi162Scf00783g00216, Peaxi162Scf00334g00323, Peaxi162Scf00088g00077, Peaxi162Scf00620g00231, Peaxi162Scf00069g02021, Peaxi162Scf00092g01119, Peaxi162Scf00386g00812, Peaxi162Scf00788t00032, Peaxi162Scf00036g02120, Peaxi162Scf00038g00721, Peaxi162Scf01809g00001, Peaxi162Scf00238g00810, Peaxi162Scf00423g00057, Peaxi162Scf00424g00027, Peaxi162Scf00609g00511, Peaxi162Scf00628g00517, Peaxi162Scf01316g00017, Peaxi162Scf00250g00029, Peaxi162Scf00003g04822, Peaxi162Scf00030g00156, Peaxi162Scf00739g00125, Peaxi162Scf00611g00326, Peaxi162Scf00123t00071, Peaxi162Scf00089g00639, Peaxi162Scf00705g00617,
Peaxi162Scf00129g01671, Peaxi162Scf00045g00325, Peaxi162Scf00527g00037, Peaxi162Scf00126g00115, Peaxi162Scf00148g00149, Peaxi162Scf00342t00519, Peaxi162Scf00246g01120, Peaxi162Scf00038g02229, Peaxi162Scf00011g00428, Peaxi162Scf00505g00053, Peaxi162Scf00452g00008, Peaxi162Scf00102g01055, Peaxi162Scf00011t00034, Peaxi162Scf00875g00019, Peaxi162Scf00696g00031, Peaxi162Scf00376g00836, Peaxi162Scf00588g00102, Peaxi162Scf00111g00062, Peaxi162Scf01530g00011, Peaxi162Scf00329g00119, Peaxi162Scf00583g00223, Peaxi162Scf00126g01412, Peaxi162Scf00115g00059, Peaxi162Scf00406g01116, Peaxi162Scf00128g00827,
Peaxi162Scf00579g00049, Peaxi162Scf00377g00018, Peaxi162Scf00087g00043, Peaxi162Scf00404g00007, Peaxi162Scf00038g00731, Peaxi162Scf00017g00315, Peaxi162Scf01006g00035, Peaxi162Scf00839g00234, Peaxi162Scf00562g00096, Peaxi162Scf00788g00311, Peaxi162Scf00655g00215, Peaxi162Scf00000g03514, Peaxi162Scf00921g00135, Peaxi162Scf00385g00416, Peaxi162Scf00488g00924, Peaxi162Scf00119g00051, Peaxi162Scf00154g00229, Peaxi162Scf00393g00062, Peaxi162Scf00031g00201, Peaxi162Scf00208g00005, Peaxi162Scf00306g00043, Peaxi162Scf00305g01117, Peaxi162Scf00030g00042, Peaxi162Scf00071g01141, Peaxi162Scf00145g00061,
Peaxi162Scf00038g02537, Peaxi162Scf00003g00002, Peaxi162Scf02201g00002, Peaxi162Scf00520g00221, Peaxi162Scf00580g00512, Peaxi162Scf00175g00918, Peaxi162Scf00418g00007, Peaxi162Scf00441g00413, Peaxi162Scf00161g00121, Peaxi162Scf00620g00710, Peaxi162Scf00500g00115, Peaxi162Scf00544g00106, Peaxi162Scf00921g00021, Peaxi162Scf06118g00001, Peaxi162Scf00760g00014, Peaxi162Scf00003g01928, Peaxi162Scf00266g00718, Peaxi162Scf00456g00036, Peaxi162Scf00541g00022, Peaxi162Scf01091g00018, Peaxi162Scf00231g00330, Peaxi162Scf00745g00067, Peaxi162Scf00179g00215, Peaxi162Scf00359g01225, Peaxi162Scf00078g00059,
Peaxi162Scf00591g00413, Peaxi162Scf00942g00001, Peaxi162Scf00310g00820, Peaxi162Scf00096g00187, Peaxi162Scf00185t00081, Peaxi162Scf00907g00028, Peaxi162Scf00294g00627, Peaxi162Scf00423g00723, Peaxi162Scf00064g01212, Peaxi162Scf00015g00039, Peaxi162Scf00907g00120, Peaxi162Scf00474g00213, Peaxi162Scf01114g00011, Peaxi162Scf00401g00424, Peaxi162Scf00128g10025, Peaxi162Scf00011g00358, Peaxi162Scf00064g00422, Peaxi162Scf00086g00054, Peaxi162Scf00054g01110, Peaxi162Scf00171g00050, Peaxi162Scf00174g00056, Peaxi162Scf00045g01736, Peaxi162Scf00688g00009, Peaxi162Scf00284g00123, Peaxi162Scf00597g00827,
Peaxi162Scf00362g01167, Peaxi162Scf00006g02414, Peaxi162Scf00818g00020, Peaxi162Scf00348g01211, Peaxi162Scf00702g00417, Peaxi162Scf00003g00812, Peaxi162Scf00851g00054, Peaxi162Scf00585g00317, Peaxi162Scf00472g00827, Peaxi162Scf00111g00086, Peaxi162Scf00575g00079, Peaxi162Scf00952g00315, Peaxi162Scf00417g01311, Peaxi162Scf00071g10138, Peaxi162Scf00047g00421, Peaxi162Scf00154g01022, Peaxi162Scf00069g00612, Peaxi162Scf00049g00149, Peaxi162Scf00842g00211, Peaxi162Scf01216g00003, Peaxi162Scf00690g00014, Peaxi162Scf00087g00199, Peaxi162Scf00231g00429, Peaxi162Scf00421g00828, Peaxi162Scf00041g00314,
Peaxi162Scf00038g01230, Peaxi162Scf01270g00118, Peaxi162Scf00038g00247, Peaxi162Scf01058g00159, Peaxi162Scf00076g00923, Peaxi162Scf00931g00018, Peaxi162Scf00047g02451, Peaxi162Scf00105g00025, Peaxi162Scf01112g00136, Peaxi162Scf01056g00119, Peaxi162Scf00165g00129, Peaxi162Scf00191g00113, Peaxi162Scf00177g00121, Peaxi162Scf00121g00101, Peaxi162Scf00001g00211, Peaxi162Scf00853g00423, Peaxi162Scf01038g00149, Peaxi162Scf00758g00011, Peaxi162Scf00068g00034, Peaxi162Scf00129g00085, Peaxi162Scf41243g00006, Peaxi162Scf00079g02331, Peaxi162Scf00394g00618, Peaxi162Scf00075g00013, Peaxi162Scf00003g03946,
Peaxi162Scf00041g00434, Peaxi162Scf00003g04624, Peaxi162Scf00951g00313, Peaxi162Scf00360t00061, Peaxi162Scf00030g02222, Peaxi162Scf00764g00111, Peaxi162Scf00159g00113, Peaxi162Scf00047g02039, Peaxi162Scf00435g01211, Peaxi162Scf00445g00513, Peaxi162Scf00597g00824, Peaxi162Scf00007g00127, Peaxi162Scf00637g00004, Peaxi162Scf00192g00715, Peaxi162Scf00038g01129, Peaxi162Scf00450g00853, Peaxi162Scf00372g01313, Peaxi162Scf00274g00438, Peaxi162Scf00006g00088, Peaxi162Scf00005g04415, Peaxi162Scf00016g00737, Peaxi162Scf00106g00063, Peaxi162Scf01132g00039, Peaxi162Scf00668g00002, Peaxi162Scf00088g00012,
Peaxi162Scf00692g00013, Peaxi162Scf00724g00042, Peaxi162Scf00065g01429, Peaxi162Scf00171g00419, Peaxi162Scf00036g01622, Peaxi162Scf00403g00718, Peaxi162Scf00916g00135, Peaxi162Scf00096g00716, Peaxi162Scf00677g00012, Peaxi162Scf00130g00012, Peaxi162Scf00058g00175, Peaxi162Scf00647g00411, Peaxi162Scf00011g00282, Peaxi162Scf00577t00031, Peaxi162Scf00267g01019, Peaxi162Scf00684g00573, Peaxi162Scf00931g00043, Peaxi162Scf00582g00017, Peaxi162Scf00403g00524, Peaxi162Scf00271g00055, Peaxi162Scf01242g00033, Peaxi162Scf00092g00222, Peaxi162Scf00351g00123, Peaxi162Scf00255g00322, Peaxi162Scf00324g00715,
Peaxi162Scf01619g00009, Peaxi162Scf00038g00011, Peaxi162Scf00979g00026, Peaxi162Scf00786g00119, Peaxi162Scf01006g00312, Peaxi162Scf00074g01824, Peaxi162Scf00199g00810, Peaxi162Scf00424g00813, Peaxi162Scf01719t00001, Peaxi162Scf01447g00016, Peaxi162Scf00788g00013, Peaxi162Scf00008g00143, Peaxi162Scf00406g00134, Peaxi162Scf00013g03334, Peaxi162Scf00951g00330, Peaxi162Scf00634t00031, Peaxi162Scf00331g00061, Peaxi162Scf00290g00039, Peaxi162Scf00128g01341, Peaxi162Scf00048g02228, Peaxi162Scf00330g01221, Peaxi162Scf00171g00113, Peaxi162Scf00003g05376, Peaxi162Scf00420t00011, Peaxi162Scf00296g00067,
Peaxi162Scf00115g01316, Peaxi162Scf00177g00416, Peaxi162Scf00225g00522, Peaxi162Scf00558g00116, Peaxi162Scf00549g00033, Peaxi162Scf00023g00142, Peaxi162Scf01165g00022, Peaxi162Scf00082g00164, Peaxi162Scf00026g00312, Peaxi162Scf00043g01511, Peaxi162Scf00073g00038, Peaxi162Scf00684g00320, Peaxi162Scf00889g00110, Peaxi162Scf00884g00011, Peaxi162Scf01221g00042, Peaxi162Scf00569g00536, Peaxi162Scf00045g00221, Peaxi162Scf00086g02615, Peaxi162Scf00569g00015, Peaxi162Scf00450g00514, Peaxi162Scf01938g00005, Peaxi162Scf00003g01335, Peaxi162Scf00888g00033, Peaxi162Scf01434g00017, Peaxi162Scf01650g00045,
Peaxi162Scf00892g00009, Peaxi162Scf00000g00507, Peaxi162Scf00016g00005, Peaxi162Scf00683g00024, Peaxi162Scf00047g01542, Peaxi162Scf00684g00568, Peaxi162Scf00643g00531, Peaxi162Scf00763g00232, Peaxi162Scf00371g00032, Peaxi162Scf00429g00027, Peaxi162Scf00247g00048, Peaxi162Scf00641g00003, Peaxi162Scf00185g01125, Peaxi162Scf00046g00529, Peaxi162Scf00692g00520, Peaxi162Scf00145g01112, Peaxi162Scf00030g00152, Peaxi162Scf00408g00020, Peaxi162Scf00819g00419, Peaxi162Scf00045g02430, Peaxi162Scf00993g00011, Peaxi162Scf00264g00321, Peaxi162Scf00519g00423, Peaxi162Scf01211g00016, Peaxi162Scf00297g00712,
Peaxi162Scf00399g00519, Peaxi162Scf00074g01737, Peaxi162Scf00111g00103, Peaxi162Scf00163g00523, Peaxi162Scf00036g00178, Peaxi162Scf00450g00736, Peaxi162Scf00255g01114, Peaxi162Scf00826g00022, Peaxi162Scf00026g00913, Peaxi162Scf00775g00039, Peaxi162Scf00933g00005, Peaxi162Scf00353g00751, Peaxi162Scf00916g00219, Peaxi162Scf00579g00319, Peaxi162Scf00002g02215, Peaxi162Scf00179g00219, Peaxi162Scf00107g00910, Peaxi162Scf00932t00021, Peaxi162Scf00045g01026, Peaxi162Scf00351g00818, Peaxi162Scf01896g00001, Peaxi162Scf00019g00010, Peaxi162Scf00122g00211, Peaxi162Scf00167g01221, Peaxi162Scf03709g00004,
Peaxi162Scf00342t00049, Peaxi162Scf00983g00007, Peaxi162Scf00401g00117, Peaxi162Scf00132g00820, Peaxi162Scf00487g00620, Peaxi162Scf00711g00212, Peaxi162Scf00112g00186, Peaxi162Scf00345g00026, Peaxi162Scf00073g02225, Peaxi162Scf00937g00119, Peaxi162Scf00856g00116, Peaxi162Scf00395g00717, Peaxi162Scf00150g00711, Peaxi162Scf00328g01215, Peaxi162Scf00920g00613, Peaxi162Scf00083g00716, Peaxi162Scf00228g00327, Peaxi162Scf00006g00319, Peaxi162Scf00136g00045, Peaxi162Scf00030g00816, Peaxi162Scf00345g00022, Peaxi162Scf00093g00015, Peaxi162Scf00700g00133, Peaxi162Scf00677g00033, Peaxi162Scf00001g00451,
Peaxi162Scf00006g04217, Peaxi162Scf00039g00233, Peaxi162Scf00916g00007, Peaxi162Scf00116g01612, Peaxi162Scf00194g00418, Peaxi162Scf00020g00184, Peaxi162Scf00449g00313, Peaxi162Scf01336g00022, Peaxi162Scf00154g00516, Peaxi162Scf00588g00126, Peaxi162Scf00311g01112, Peaxi162Scf00058g02629, Peaxi162Scf00038g00043, Peaxi162Scf00946g00021, Peaxi162Scf00229g01513, Peaxi162Scf00445g00421, Peaxi162Scf00565g00716, Peaxi162Scf00003g05030, Peaxi162Scf00233g00082, Peaxi162Scf00827g00065, Peaxi162Scf00115g00076, Peaxi162Scf00335g00096, Peaxi162Scf00560g00069, Peaxi162Scf00245g01210, Peaxi162Scf00003g00522,
Peaxi162Scf00026g02312, Peaxi162Scf00114g00001, Peaxi162Scf00615g00021, Peaxi162Scf01302g00024, Peaxi162Scf01078g00001, Peaxi162Scf02097g00023, Peaxi162Scf01113g00005, Peaxi162Scf00066g00021, Peaxi162Scf00045g02438, Peaxi162Scf00013g00321, Peaxi162Scf00454g00111, Peaxi162Scf00231g01116, Peaxi162Scf00415g00005, Peaxi162Scf00016g02429, Peaxi162Scf00069g01510, Peaxi162Scf00594g00523, Peaxi162Scf00088g00125, Peaxi162Scf00036g00193, Peaxi162Scf00015g10132, Peaxi162Scf01075g00007, Peaxi162Scf00198g00213, Peaxi162Scf00962g00019, Peaxi162Scf00739g00214, Peaxi162Scf00128g01010, Peaxi162Scf00047g01929,
Peaxi162Scf00620g00119, Peaxi162Scf00959g00316, Peaxi162Scf00760g00214, Peaxi162Scf00421g00027, Peaxi162Scf00593g00034, Peaxi162Scf00064g00629, Peaxi162Scf00014g00921, Peaxi162Scf00244g00053, Peaxi162Scf00003g03428, Peaxi162Scf00255g01120, Peaxi162Scf00680g00633, Peaxi162Scf00064g00531, Peaxi162Scf00055g00161, Peaxi162Scf00152g00164, Peaxi162Scf00263g00613, Peaxi162Scf00000g07812, Peaxi162Scf00016g03350, Peaxi162Scf00610g00313, Peaxi162Scf00475g00713, Peaxi162Scf00362g00646, Peaxi162Scf00732g00142, Peaxi162Scf35876g00002, Peaxi162Scf00021g02414, Peaxi162Scf00382g00128, Peaxi162Scf00073g02032,
Peaxi162Scf01270g00127, Peaxi162Scf00415g00079, Peaxi162Scf00049g00088, Peaxi162Scf00428g00039, Peaxi162Scf00078g00422, Peaxi162Scf00033g01722, Peaxi162Scf00218g00178, Peaxi162Scf00012g00269, Peaxi162Scf01122g00018, Peaxi162Scf00760g00122, Peaxi162Scf00681g00437, Peaxi162Scf00658g00842, Peaxi162Scf00209g00226, Peaxi162Scf00033g02833, Peaxi162Scf00332g00312, Peaxi162Scf00444g00713, Peaxi162Scf01058g00152, Peaxi162Scf00610g00366, Peaxi162Scf00352g01023, Peaxi162Scf00342t00054, Peaxi162Scf00222g00521, Peaxi162Scf00444g00084, Peaxi162Scf00232g00045, Peaxi162Scf00194g00316, Peaxi162Scf00535g00221,
Peaxi162Scf00828g00116, Peaxi162Scf65753g00006, Peaxi162Scf01279g00027, Peaxi162Scf00111g01322, Peaxi162Scf00206g01012, Peaxi162Scf00067g02114, Peaxi162Scf01313g00026, Peaxi162Scf00433g00411, Peaxi162Scf00486g00045, Peaxi162Scf00093g00026, Peaxi162Scf00001g00571, Peaxi162Scf00021g00718, Peaxi162Scf00876g00115, Peaxi162Scf00535g00123, Peaxi162Scf00213g00153, Peaxi162Scf00001g00283, Peaxi162Scf00009g00524, Peaxi162Scf00757g00222, Peaxi162Scf00376g00824, Peaxi162Scf00039g00714, Peaxi162Scf00652g00015, Peaxi162Scf00456g10033, Peaxi162Scf00047g02038, Peaxi162Scf00478g00045, Peaxi162Scf00352g00213,
Peaxi162Scf00387g00025, Peaxi162Scf34220g00001, Peaxi162Scf00001g00295, Peaxi162Scf00421g00516, Peaxi162Scf00266g00035, Peaxi162Scf00225g00017, Peaxi162Scf00635g00033, Peaxi162Scf00036g00148, Peaxi162Scf00078g00177, Peaxi162Scf00444g00131, Peaxi162Scf00549g00049, Peaxi162Scf00533g00021, Peaxi162Scf00095g01016, Peaxi162Scf00063g02424, Peaxi162Scf00071g00158, Peaxi162Scf00432g00043, Peaxi162Scf01096g00025, Peaxi162Scf00577g00315, Peaxi162Scf00966g00021, Peaxi162Scf00708g00311, Peaxi162Scf01029g00011, Peaxi162Scf00035g02717, Peaxi162Scf00111g00715, Peaxi162Scf00121g00244, Peaxi162Scf01356g00004

Regulon: Peaxi162Scf00021g00117 targets
